# DNA damage response > mismatch repair (MMR)

Organism: Petunia axillaris
Source: MapMan bin assignment (PLAZA 5.0)

DNA damage response > mismatch repair (MMR) > MSH2-x mismatch repair heterodimer components (5):
Peaxi162Scf00013g00939 Peaxi162Scf00081g02227 Peaxi162Scf00560g00212 Peaxi162Scf00691g00115 Peaxi162Scf01452g00006

DNA damage response > mismatch repair (MMR) > MLH1-PMS1 heterodimer (2):
Peaxi162Scf00076g10023, Peaxi162Scf00001ggene001

Identifier: 14.7
Parent bin: DNA damage response
Child terms with annotated genes: DNA damage response > mismatch repair (MMR) > MSH2-x mismatch repair heterodimer components (5); DNA damage response > mismatch repair (MMR) > MLH1-PMS1 heterodimer (2)
